# OPUNC11G07750 targets (part 7 of 7)

Organism: Oryza punctata
Source: PlantRegMap
Method: promoter scan with the factor's binding motif, no further support

Genes with the motif in their promoter, continued:
OPUNC10G11190, OPUNC10G11240, OPUNC10G11270, OPUNC10G11280, OPUNC10G11340, OPUNC10G11370, OPUNC10G11380, OPUNC10G11390, OPUNC10G11400, OPUNC10G11410, OPUNC10G11440, OPUNC10G11490, OPUNC10G11500, OPUNC10G11530, OPUNC10G11560, OPUNC10G11570, OPUNC10G11590, OPUNC10G11600, OPUNC10G11610, OPUNC10G11630, OPUNC10G11660, OPUNC10G11680, OPUNC10G11690, OPUNC10G11720, OPUNC10G11740,
OPUNC10G11780, OPUNC10G11800, OPUNC10G11820, OPUNC10G11830, OPUNC10G11840, OPUNC10G11850, OPUNC10G11860, OPUNC10G11900, OPUNC10G11910, OPUNC10G11920, OPUNC10G11980, OPUNC10G12000, OPUNC10G12010, OPUNC10G12030, OPUNC10G12040, OPUNC10G12050, OPUNC10G12060, OPUNC10G12080, OPUNC10G12090, OPUNC10G12100, OPUNC10G12110, OPUNC10G12140, OPUNC10G12160, OPUNC10G12180, OPUNC10G12220,
OPUNC10G12240, OPUNC10G12250, OPUNC10G12260, OPUNC10G12290, OPUNC10G12340, OPUNC10G12360, OPUNC10G12370, OPUNC10G12380, OPUNC10G12400, OPUNC10G12420, OPUNC10G12430, OPUNC10G12470, OPUNC10G12490, OPUNC10G12500, OPUNC10G12510, OPUNC10G12530, OPUNC10G12540, OPUNC10G12550, OPUNC10G12580, OPUNC10G12660, OPUNC10G12670, OPUNC10G12690, OPUNC10G12700, OPUNC10G12710, OPUNC10G12720,
OPUNC10G12730, OPUNC10G12750, OPUNC10G12770, OPUNC10G12790, OPUNC10G12800, OPUNC10G12810, OPUNC10G12820, OPUNC10G12860, OPUNC10G12870, OPUNC10G12880, OPUNC10G12890, OPUNC10G12900, OPUNC10G12910, OPUNC10G12920, OPUNC10G12930, OPUNC10G12950, OPUNC10G13020, OPUNC10G13100, OPUNC10G13130, OPUNC10G13140, OPUNC10G13190, OPUNC10G13260, OPUNC10G13270, OPUNC10G13340, OPUNC10G13350,
OPUNC10G13360, OPUNC10G13410, OPUNC10G13430, OPUNC10G13440, OPUNC10G13450, OPUNC10G13460, OPUNC10G13470, OPUNC10G13490, OPUNC10G13500, OPUNC10G13510, OPUNC10G13520, OPUNC10G13530, OPUNC10G13540, OPUNC10G13550, OPUNC10G13560, OPUNC10G13570, OPUNC10G13590, OPUNC10G13620, OPUNC10G13640, OPUNC10G13650, OPUNC10G13660, OPUNC10G13680, OPUNC10G13710, OPUNC10G13720, OPUNC10G13730,
OPUNC10G13740, OPUNC10G13750, OPUNC10G13760, OPUNC10G13780, OPUNC10G13790, OPUNC10G13800, OPUNC10G13820, OPUNC10G13830, OPUNC10G13840, OPUNC10G13860, OPUNC10G13890, OPUNC10G13900, OPUNC10G13910, OPUNC10G13920, OPUNC10G13930, OPUNC10G13970, OPUNC10G14000, OPUNC10G14020, OPUNC10G14040, OPUNC10G14060, OPUNC10G14070, OPUNC10G14080, OPUNC10G14090, OPUNC10G14100, OPUNC10G14170,
OPUNC10G14180, OPUNC10G14250, OPUNC10G14280, OPUNC10G14320, OPUNC10G14330, OPUNC10G14340, OPUNC10G14350, OPUNC10G14400, OPUNC10G14410, OPUNC10G14430, OPUNC10G14440, OPUNC10G14470, OPUNC10G14480, OPUNC10G14490, OPUNC10G14510, OPUNC10G14530, OPUNC10G14540, OPUNC10G14550, OPUNC10G14560, OPUNC10G14590, OPUNC10G14600, OPUNC10G14690, OPUNC10G14710, OPUNC10G14730, OPUNC10G14750,
OPUNC10G14770, OPUNC10G14810, OPUNC10G14820, OPUNC10G14830, OPUNC10G14840, OPUNC10G14860, OPUNC10G14870, OPUNC10G14910, OPUNC10G15040, OPUNC10G15050, OPUNC10G15060, OPUNC10G15080, OPUNC10G15090, OPUNC10G15110, OPUNC10G15140, OPUNC10G15210, OPUNC10G15240, OPUNC10G15250, OPUNC10G15260, OPUNC10G15280, OPUNC10G15350, OPUNC10G15390, OPUNC10G15410, OPUNC10G15450, OPUNC10G15460,
OPUNC10G15480, OPUNC10G15500, OPUNC10G15510, OPUNC10G15520, OPUNC10G15580, OPUNC10G15620, OPUNC10G15650, OPUNC10G15660, OPUNC10G15680, OPUNC10G15690, OPUNC10G15700, OPUNC10G15710, OPUNC10G15770, OPUNC10G15780, OPUNC10G15810, OPUNC10G15830, OPUNC10G15860, OPUNC10G15930, OPUNC10G15940, OPUNC10G15960, OPUNC10G15970, OPUNC10G15980, OPUNC10G15990, OPUNC10G16000, OPUNC10G16010,
OPUNC10G16060, OPUNC10G16070, OPUNC10G16090, OPUNC10G16120, OPUNC10G16130, OPUNC10G16140, OPUNC10G16170, OPUNC10G16190, OPUNC10G16200, OPUNC10G16210, OPUNC10G16260, OPUNC10G16270, OPUNC10G16360, OPUNC10G16370, OPUNC10G16390, OPUNC10G16420, OPUNC10G16430, OPUNC10G16440, OPUNC10G16470, OPUNC10G16480, OPUNC10G16490, OPUNC10G16500, OPUNC10G16510, OPUNC10G16520, OPUNC10G16530,
OPUNC10G16570, OPUNC10G16580, OPUNC10G16600, OPUNC10G16610, OPUNC10G16620, OPUNC10G16660, OPUNC10G16720, OPUNC10G16730, OPUNC10G16790, OPUNC10G16800, OPUNC10G16820, OPUNC10G16890, OPUNC10G16920, OPUNC10G16940, OPUNC10G16950, OPUNC10G16980, OPUNC10G16990, OPUNC10G17010, OPUNC10G17020, OPUNC10G17030, OPUNC10G17040, OPUNC10G17050, OPUNC10G17060, OPUNC10G17070, OPUNC10G17100,
OPUNC10G17150, OPUNC10G17160, OPUNC10G17200, OPUNC10G17290, OPUNC10G17300, OPUNC10G17310, OPUNC10G17340, OPUNC10G17350, OPUNC10G17380, OPUNC10G17390, OPUNC10G17400, OPUNC10G17430, OPUNC10G17440, OPUNC10G17450, OPUNC10G17460, OPUNC10G17510, OPUNC10G17570, OPUNC10G17600, OPUNC10G17630, OPUNC10G17660, OPUNC10G17670, OPUNC10G17690, OPUNC10G17730, OPUNC10G17740, OPUNC10G17750,
OPUNC10G17760, OPUNC10G17770, OPUNC10G17780, OPUNC10G17800, OPUNC10G17810, OPUNC10G17820, OPUNC10G17830, OPUNC10G17850, OPUNC10G17860, OPUNC10G17890, OPUNC10G17900, OPUNC10G17910, OPUNC10G17920, OPUNC10G17930, OPUNC10G17940, OPUNC10G17970, OPUNC10G17980, OPUNC10G18000, OPUNC10G18050, OPUNC10G18070, OPUNC10G18140, OPUNC10G18160, OPUNC10G18180, OPUNC10G18210, OPUNC10G18240,
OPUNC10G18250, OPUNC10G18310, OPUNC10G18330, OPUNC11G00040, OPUNC11G00050, OPUNC11G00060, OPUNC11G00070, OPUNC11G00080, OPUNC11G00090, OPUNC11G00100, OPUNC11G00110, OPUNC11G00120, OPUNC11G00170, OPUNC11G00240, OPUNC11G00290, OPUNC11G00300, OPUNC11G00340, OPUNC11G00360, OPUNC11G00390, OPUNC11G00420, OPUNC11G00430, OPUNC11G00440, OPUNC11G00450, OPUNC11G00460, OPUNC11G00490,
OPUNC11G00530, OPUNC11G00610, OPUNC11G00620, OPUNC11G00640, OPUNC11G00660, OPUNC11G00680, OPUNC11G00750, OPUNC11G00760, OPUNC11G00780, OPUNC11G00820, OPUNC11G00830, OPUNC11G00840, OPUNC11G00890, OPUNC11G00930, OPUNC11G00950, OPUNC11G00990, OPUNC11G01030, OPUNC11G01050, OPUNC11G01080, OPUNC11G01090, OPUNC11G01110, OPUNC11G01120, OPUNC11G01130, OPUNC11G01140, OPUNC11G01150,
OPUNC11G01160, OPUNC11G01190, OPUNC11G01240, OPUNC11G01250, OPUNC11G01260, OPUNC11G01270, OPUNC11G01300, OPUNC11G01310, OPUNC11G01350, OPUNC11G01370, OPUNC11G01380, OPUNC11G01390, OPUNC11G01400, OPUNC11G01410, OPUNC11G01460, OPUNC11G01470, OPUNC11G01480, OPUNC11G01530, OPUNC11G01580, OPUNC11G01610, OPUNC11G01650, OPUNC11G01670, OPUNC11G01710, OPUNC11G01720, OPUNC11G01750,
OPUNC11G01760, OPUNC11G01770, OPUNC11G01820, OPUNC11G01830, OPUNC11G01850, OPUNC11G01900, OPUNC11G01950, OPUNC11G01980, OPUNC11G02000, OPUNC11G02040, OPUNC11G02050, OPUNC11G02060, OPUNC11G02070, OPUNC11G02080, OPUNC11G02090, OPUNC11G02110, OPUNC11G02170, OPUNC11G02180, OPUNC11G02200, OPUNC11G02210, OPUNC11G02250, OPUNC11G02280, OPUNC11G02300, OPUNC11G02350, OPUNC11G02370,
OPUNC11G02400, OPUNC11G02430, OPUNC11G02440, OPUNC11G02450, OPUNC11G02530, OPUNC11G02540, OPUNC11G02570, OPUNC11G02590, OPUNC11G02600, OPUNC11G02620, OPUNC11G02630, OPUNC11G02640, OPUNC11G02650, OPUNC11G02680, OPUNC11G02690, OPUNC11G02730, OPUNC11G02750, OPUNC11G02760, OPUNC11G02780, OPUNC11G02820, OPUNC11G02840, OPUNC11G02850, OPUNC11G02870, OPUNC11G02880, OPUNC11G02890,
OPUNC11G02900, OPUNC11G02910, OPUNC11G02920, OPUNC11G02930, OPUNC11G02960, OPUNC11G02970, OPUNC11G03010, OPUNC11G03040, OPUNC11G03070, OPUNC11G03090, OPUNC11G03150, OPUNC11G03160, OPUNC11G03170, OPUNC11G03180, OPUNC11G03190, OPUNC11G03230, OPUNC11G03250, OPUNC11G03260, OPUNC11G03270, OPUNC11G03280, OPUNC11G03290, OPUNC11G03310, OPUNC11G03330, OPUNC11G03340, OPUNC11G03360,
OPUNC11G03390, OPUNC11G03400, OPUNC11G03410, OPUNC11G03440, OPUNC11G03480, OPUNC11G03500, OPUNC11G03530, OPUNC11G03540, OPUNC11G03580, OPUNC11G03590, OPUNC11G03640, OPUNC11G03720, OPUNC11G03790, OPUNC11G03850, OPUNC11G03860, OPUNC11G03890, OPUNC11G03940, OPUNC11G03950, OPUNC11G03960, OPUNC11G03970, OPUNC11G03980, OPUNC11G03990, OPUNC11G04010, OPUNC11G04020, OPUNC11G04060,
OPUNC11G04140, OPUNC11G04150, OPUNC11G04160, OPUNC11G04170, OPUNC11G04190, OPUNC11G04200, OPUNC11G04330, OPUNC11G04350, OPUNC11G04390, OPUNC11G04420, OPUNC11G04430, OPUNC11G04440, OPUNC11G04460, OPUNC11G04470, OPUNC11G04480, OPUNC11G04490, OPUNC11G04520, OPUNC11G04530, OPUNC11G04540, OPUNC11G04550, OPUNC11G04560, OPUNC11G04580, OPUNC11G04620, OPUNC11G04630, OPUNC11G04640,
OPUNC11G04650, OPUNC11G04660, OPUNC11G04670, OPUNC11G04720, OPUNC11G04740, OPUNC11G04770, OPUNC11G04810, OPUNC11G04820, OPUNC11G04830, OPUNC11G04850, OPUNC11G04860, OPUNC11G04880, OPUNC11G04890, OPUNC11G04900, OPUNC11G04950, OPUNC11G05020, OPUNC11G05030, OPUNC11G05070, OPUNC11G05080, OPUNC11G05090, OPUNC11G05110, OPUNC11G05130, OPUNC11G05150, OPUNC11G05200, OPUNC11G05220,
OPUNC11G05250, OPUNC11G05280, OPUNC11G05310, OPUNC11G05340, OPUNC11G05360, OPUNC11G05410, OPUNC11G05420, OPUNC11G05450, OPUNC11G05490, OPUNC11G05520, OPUNC11G05530, OPUNC11G05570, OPUNC11G05580, OPUNC11G05600, OPUNC11G05610, OPUNC11G05620, OPUNC11G05640, OPUNC11G05660, OPUNC11G05670, OPUNC11G05690, OPUNC11G05720, OPUNC11G05760, OPUNC11G05800, OPUNC11G05830, OPUNC11G05850,
OPUNC11G05870, OPUNC11G05890, OPUNC11G05940, OPUNC11G05970, OPUNC11G06000, OPUNC11G06060, OPUNC11G06070, OPUNC11G06100, OPUNC11G06110, OPUNC11G06130, OPUNC11G06140, OPUNC11G06160, OPUNC11G06170, OPUNC11G06190, OPUNC11G06220, OPUNC11G06230, OPUNC11G06270, OPUNC11G06320, OPUNC11G06350, OPUNC11G06360, OPUNC11G06370, OPUNC11G06580, OPUNC11G06620, OPUNC11G06640, OPUNC11G06660,
OPUNC11G06670, OPUNC11G06690, OPUNC11G06700, OPUNC11G06740, OPUNC11G06750, OPUNC11G06780, OPUNC11G06880, OPUNC11G06930, OPUNC11G06940, OPUNC11G06960, OPUNC11G07020, OPUNC11G07040, OPUNC11G07060, OPUNC11G07090, OPUNC11G07100, OPUNC11G07130, OPUNC11G07170, OPUNC11G07180, OPUNC11G07260, OPUNC11G07290, OPUNC11G07300, OPUNC11G07350, OPUNC11G07360, OPUNC11G07440, OPUNC11G07450,
OPUNC11G07470, OPUNC11G07490, OPUNC11G07510, OPUNC11G07520, OPUNC11G07540, OPUNC11G07550, OPUNC11G07560, OPUNC11G07620, OPUNC11G07630, OPUNC11G07640, OPUNC11G07650, OPUNC11G07660, OPUNC11G07670, OPUNC11G07680, OPUNC11G07690, OPUNC11G07700, OPUNC11G07740, OPUNC11G07750, OPUNC11G07760, OPUNC11G07770, OPUNC11G07850, OPUNC11G07890, OPUNC11G07920, OPUNC11G07940, OPUNC11G07950,
OPUNC11G07970, OPUNC11G08010, OPUNC11G08020, OPUNC11G08050, OPUNC11G08060, OPUNC11G08070, OPUNC11G08080, OPUNC11G08090, OPUNC11G08100, OPUNC11G08110, OPUNC11G08120, OPUNC11G08130, OPUNC11G08190, OPUNC11G08200, OPUNC11G08250, OPUNC11G08280, OPUNC11G08290, OPUNC11G08360, OPUNC11G08410, OPUNC11G08430, OPUNC11G08470, OPUNC11G08490, OPUNC11G08540, OPUNC11G08580, OPUNC11G08590,
OPUNC11G08600, OPUNC11G08630, OPUNC11G08650, OPUNC11G08660, OPUNC11G08680, OPUNC11G08690, OPUNC11G08720, OPUNC11G08730, OPUNC11G08770, OPUNC11G08780, OPUNC11G08830, OPUNC11G08840, OPUNC11G08850, OPUNC11G08860, OPUNC11G08880, OPUNC11G08900, OPUNC11G08920, OPUNC11G08930, OPUNC11G08940, OPUNC11G08960, OPUNC11G08970, OPUNC11G08990, OPUNC11G09020, OPUNC11G09060, OPUNC11G09230,
OPUNC11G09280, OPUNC11G09340, OPUNC11G09400, OPUNC11G09450, OPUNC11G09500, OPUNC11G09520, OPUNC11G09540, OPUNC11G09590, OPUNC11G09600, OPUNC11G09630, OPUNC11G09660, OPUNC11G09800, OPUNC11G09810, OPUNC11G09870, OPUNC11G09890, OPUNC11G09900, OPUNC11G09970, OPUNC11G09980, OPUNC11G10010, OPUNC11G10020, OPUNC11G10030, OPUNC11G10040, OPUNC11G10120, OPUNC11G10160, OPUNC11G10190,
OPUNC11G10270, OPUNC11G10280, OPUNC11G10290, OPUNC11G10310, OPUNC11G10320, OPUNC11G10380, OPUNC11G10390, OPUNC11G10410, OPUNC11G10430, OPUNC11G10530, OPUNC11G10540, OPUNC11G10550, OPUNC11G10560, OPUNC11G10570, OPUNC11G10590, OPUNC11G10610, OPUNC11G10780, OPUNC11G10790, OPUNC11G10800, OPUNC11G10820, OPUNC11G10840, OPUNC11G10850, OPUNC11G10860, OPUNC11G10870, OPUNC11G10880,
OPUNC11G10890, OPUNC11G10920, OPUNC11G10930, OPUNC11G10950, OPUNC11G10960, OPUNC11G10980, OPUNC11G11080, OPUNC11G11170, OPUNC11G11210, OPUNC11G11230, OPUNC11G11260, OPUNC11G11290, OPUNC11G11320, OPUNC11G11370, OPUNC11G11380, OPUNC11G11400, OPUNC11G11410, OPUNC11G11420, OPUNC11G11430, OPUNC11G11470, OPUNC11G11480, OPUNC11G11530, OPUNC11G11550, OPUNC11G11560, OPUNC11G11590,
OPUNC11G11600, OPUNC11G11610, OPUNC11G11640, OPUNC11G11650, OPUNC11G11670, OPUNC11G11680, OPUNC11G11690, OPUNC11G11700, OPUNC11G11720, OPUNC11G11760, OPUNC11G11900, OPUNC11G11960, OPUNC11G12000, OPUNC11G12050, OPUNC11G12110, OPUNC11G12130, OPUNC11G12160, OPUNC11G12180, OPUNC11G12200, OPUNC11G12210, OPUNC11G12230, OPUNC11G12240, OPUNC11G12260, OPUNC11G12270, OPUNC11G12290,
OPUNC11G12300, OPUNC11G12330, OPUNC11G12380, OPUNC11G12410, OPUNC11G12420, OPUNC11G12440, OPUNC11G12490, OPUNC11G12560, OPUNC11G12580, OPUNC11G12590, OPUNC11G12600, OPUNC11G12630, OPUNC11G12650, OPUNC11G12670, OPUNC11G12680, OPUNC11G12690, OPUNC11G12720, OPUNC11G12730, OPUNC11G12740, OPUNC11G12750, OPUNC11G12780, OPUNC11G12790, OPUNC11G12800, OPUNC11G12810, OPUNC11G12840,
OPUNC11G12860, OPUNC11G12890, OPUNC11G12900, OPUNC11G12960, OPUNC11G12970, OPUNC11G12980, OPUNC11G12990, OPUNC11G13000, OPUNC11G13010, OPUNC11G13020, OPUNC11G13030, OPUNC11G13050, OPUNC11G13060, OPUNC11G13080, OPUNC11G13110, OPUNC11G13130, OPUNC11G13140, OPUNC11G13160, OPUNC11G13210, OPUNC11G13220, OPUNC11G13230, OPUNC11G13270, OPUNC11G13310, OPUNC11G13320, OPUNC11G13330,
OPUNC11G13340, OPUNC11G13350, OPUNC11G13360, OPUNC11G13370, OPUNC11G13380, OPUNC11G13390, OPUNC11G13400, OPUNC11G13420, OPUNC11G13430, OPUNC11G13440, OPUNC11G13480, OPUNC11G13510, OPUNC11G13520, OPUNC11G13530, OPUNC11G13550, OPUNC11G13570, OPUNC11G13580, OPUNC11G13620, OPUNC11G13650, OPUNC11G13660, OPUNC11G13670, OPUNC11G13700, OPUNC11G13710, OPUNC11G13720, OPUNC11G13730,
OPUNC11G13740, OPUNC11G13750, OPUNC11G13760, OPUNC11G13770, OPUNC11G13780, OPUNC11G13790, OPUNC11G13820, OPUNC11G13830, OPUNC11G13840, OPUNC11G13860, OPUNC11G13870, OPUNC11G13880, OPUNC11G13890, OPUNC11G13940, OPUNC11G13970, OPUNC11G13980, OPUNC11G14000, OPUNC11G14040, OPUNC11G14100, OPUNC11G14110, OPUNC11G14130, OPUNC11G14160, OPUNC11G14220, OPUNC11G14270, OPUNC11G14280,
OPUNC11G14300, OPUNC11G14390, OPUNC11G14400, OPUNC11G14410, OPUNC11G14500, OPUNC11G14510, OPUNC11G14530, OPUNC11G14540, OPUNC11G14560, OPUNC11G14580, OPUNC11G14610, OPUNC11G14650, OPUNC11G14660, OPUNC11G14670, OPUNC11G14720, OPUNC11G14780, OPUNC11G14820, OPUNC11G14830, OPUNC11G14840, OPUNC11G14860, OPUNC11G14920, OPUNC11G14940, OPUNC11G14960, OPUNC11G14990, OPUNC11G15000,
OPUNC11G15010, OPUNC11G15020, OPUNC11G15040, OPUNC11G15150, OPUNC11G15220, OPUNC11G15230, OPUNC11G15250, OPUNC11G15260, OPUNC11G15270, OPUNC11G15280, OPUNC11G15300, OPUNC11G15310, OPUNC11G15320, OPUNC11G15330, OPUNC11G15340, OPUNC11G15370, OPUNC11G15390, OPUNC11G15430, OPUNC11G15450, OPUNC11G15460, OPUNC11G15520, OPUNC11G15530, OPUNC11G15570, OPUNC11G15610, OPUNC11G15630,
OPUNC11G15640, OPUNC11G15650, OPUNC11G15660, OPUNC11G15670, OPUNC11G15690, OPUNC11G15700, OPUNC11G15770, OPUNC11G15780, OPUNC11G15830, OPUNC11G15840, OPUNC11G15890, OPUNC11G15930, OPUNC11G15940, OPUNC11G15950, OPUNC11G15980, OPUNC11G15990, OPUNC11G16000, OPUNC11G16020, OPUNC11G16060, OPUNC11G16070, OPUNC11G16130, OPUNC11G16150, OPUNC11G16180, OPUNC11G16210, OPUNC11G16240,
OPUNC11G16260, OPUNC11G16270, OPUNC11G16290, OPUNC11G16300, OPUNC11G16310, OPUNC11G16360, OPUNC11G16400, OPUNC11G16440, OPUNC11G16480, OPUNC11G16540, OPUNC11G16580, OPUNC11G16660, OPUNC11G16670, OPUNC11G16690, OPUNC11G16710, OPUNC11G16720, OPUNC11G16730, OPUNC11G16760, OPUNC11G16770, OPUNC11G16780, OPUNC11G16800, OPUNC11G16810, OPUNC11G17000, OPUNC11G17010, OPUNC11G17040,
OPUNC11G17070, OPUNC11G17100, OPUNC11G17130, OPUNC11G17150, OPUNC11G17160, OPUNC11G17190, OPUNC11G17210, OPUNC11G17230, OPUNC11G17260, OPUNC11G17290, OPUNC11G17300, OPUNC11G17310, OPUNC11G17360, OPUNC11G17380, OPUNC11G17410, OPUNC11G17450, OPUNC11G17470, OPUNC11G17510, OPUNC11G17520, OPUNC11G17530, OPUNC11G17570, OPUNC11G17580, OPUNC11G17610, OPUNC11G17620, OPUNC11G17630,
OPUNC11G17640, OPUNC11G17660, OPUNC11G17690, OPUNC11G17740, OPUNC11G17760, OPUNC11G17800, OPUNC11G17810, OPUNC11G17880, OPUNC11G17890, OPUNC11G17910, OPUNC11G17920, OPUNC11G17940, OPUNC11G18000, OPUNC11G18190, OPUNC11G18200, OPUNC11G18230, OPUNC11G18240, OPUNC11G18250, OPUNC11G18260, OPUNC11G18290, OPUNC11G18310, OPUNC11G18320, OPUNC11G18330, OPUNC11G18340, OPUNC11G18360,
OPUNC11G18380, OPUNC11G18420, OPUNC11G18440, OPUNC11G18470, OPUNC11G18490, OPUNC11G18500, OPUNC11G18510, OPUNC11G18530, OPUNC11G18610, OPUNC11G18620, OPUNC11G18630, OPUNC11G18680, OPUNC11G18690, OPUNC11G18700, OPUNC11G18730, OPUNC11G18740, OPUNC11G18760, OPUNC11G18800, OPUNC11G18850, OPUNC11G18860, OPUNC11G18910, OPUNC11G18990, OPUNC11G19000, OPUNC11G19090, OPUNC11G19160,
OPUNC11G19170, OPUNC11G19190, OPUNC11G19280, OPUNC11G19290, OPUNC11G19310, OPUNC11G19330, OPUNC11G19360, OPUNC11G19390, OPUNC11G19400, OPUNC11G19410, OPUNC11G19420, OPUNC11G19450, OPUNC11G19460, OPUNC11G19510, OPUNC11G19550, OPUNC11G19570, OPUNC11G19580, OPUNC11G19690, OPUNC11G19710, OPUNC11G19730, OPUNC11G19770, OPUNC11G19780, OPUNC11G19810, OPUNC11G19820, OPUNC11G19830,
OPUNC11G19850, OPUNC11G19860, OPUNC11G19890, OPUNC11G19940, OPUNC11G19990, OPUNC11G20040, OPUNC11G20060, OPUNC11G20090, OPUNC11G20100, OPUNC11G20150, OPUNC11G20170, OPUNC12G00100, OPUNC12G00110, OPUNC12G00140, OPUNC12G00160, OPUNC12G00170, OPUNC12G00210, OPUNC12G00230, OPUNC12G00260, OPUNC12G00270, OPUNC12G00300, OPUNC12G00320, OPUNC12G00340, OPUNC12G00350, OPUNC12G00380,
OPUNC12G00420, OPUNC12G00430, OPUNC12G00450, OPUNC12G00470, OPUNC12G00510, OPUNC12G00560, OPUNC12G00580, OPUNC12G00590, OPUNC12G00620, OPUNC12G00630, OPUNC12G00650, OPUNC12G00660, OPUNC12G00670, OPUNC12G00680, OPUNC12G00690, OPUNC12G00750, OPUNC12G00770, OPUNC12G00780, OPUNC12G00810, OPUNC12G00820, OPUNC12G00830, OPUNC12G00910, OPUNC12G00940, OPUNC12G01000, OPUNC12G01050,
OPUNC12G01070, OPUNC12G01080, OPUNC12G01090, OPUNC12G01130, OPUNC12G01140, OPUNC12G01160, OPUNC12G01180, OPUNC12G01210, OPUNC12G01250, OPUNC12G01260, OPUNC12G01270, OPUNC12G01280, OPUNC12G01310, OPUNC12G01330, OPUNC12G01390, OPUNC12G01410, OPUNC12G01440, OPUNC12G01450, OPUNC12G01460, OPUNC12G01470, OPUNC12G01480, OPUNC12G01490, OPUNC12G01510, OPUNC12G01550, OPUNC12G01590,
OPUNC12G01600, OPUNC12G01610, OPUNC12G01620, OPUNC12G01630, OPUNC12G01670, OPUNC12G01680, OPUNC12G01690, OPUNC12G01820, OPUNC12G01830, OPUNC12G01850, OPUNC12G01880, OPUNC12G01890, OPUNC12G01900, OPUNC12G01950, OPUNC12G01960, OPUNC12G01970, OPUNC12G01980, OPUNC12G01990, OPUNC12G02010, OPUNC12G02040, OPUNC12G02050, OPUNC12G02060, OPUNC12G02090, OPUNC12G02120, OPUNC12G02130,
OPUNC12G02150, OPUNC12G02160, OPUNC12G02170, OPUNC12G02210, OPUNC12G02220, OPUNC12G02240, OPUNC12G02250, OPUNC12G02260, OPUNC12G02290, OPUNC12G02310, OPUNC12G02340, OPUNC12G02420, OPUNC12G02430, OPUNC12G02460, OPUNC12G02470, OPUNC12G02490, OPUNC12G02510, OPUNC12G02520, OPUNC12G02530, OPUNC12G02580, OPUNC12G02610, OPUNC12G02670, OPUNC12G02680, OPUNC12G02700, OPUNC12G02730,
OPUNC12G02760, OPUNC12G02770, OPUNC12G02780, OPUNC12G02790, OPUNC12G02800, OPUNC12G02820, OPUNC12G02830, OPUNC12G02850, OPUNC12G02900, OPUNC12G02930, OPUNC12G02990, OPUNC12G03000, OPUNC12G03060, OPUNC12G03080, OPUNC12G03090, OPUNC12G03100, OPUNC12G03110, OPUNC12G03140, OPUNC12G03170, OPUNC12G03180, OPUNC12G03200, OPUNC12G03210, OPUNC12G03220, OPUNC12G03230, OPUNC12G03250,
OPUNC12G03260, OPUNC12G03280, OPUNC12G03310, OPUNC12G03380, OPUNC12G03390, OPUNC12G03410, OPUNC12G03420, OPUNC12G03440, OPUNC12G03450, OPUNC12G03470, OPUNC12G03480, OPUNC12G03490, OPUNC12G03540, OPUNC12G03550, OPUNC12G03590, OPUNC12G03610, OPUNC12G03620, OPUNC12G03630, OPUNC12G03640, OPUNC12G03660, OPUNC12G03670, OPUNC12G03680, OPUNC12G03700, OPUNC12G03720, OPUNC12G03730,
OPUNC12G03750, OPUNC12G03760, OPUNC12G03790, OPUNC12G03820, OPUNC12G03830, OPUNC12G03840, OPUNC12G03860, OPUNC12G03880, OPUNC12G03900, OPUNC12G03910, OPUNC12G03920, OPUNC12G03970, OPUNC12G03980, OPUNC12G03990, OPUNC12G04010, OPUNC12G04050, OPUNC12G04060, OPUNC12G04070, OPUNC12G04100, OPUNC12G04140, OPUNC12G04150, OPUNC12G04160, OPUNC12G04170, OPUNC12G04180, OPUNC12G04190,
OPUNC12G04210, OPUNC12G04240, OPUNC12G04260, OPUNC12G04310, OPUNC12G04320, OPUNC12G04360, OPUNC12G04380, OPUNC12G04400, OPUNC12G04410, OPUNC12G04450, OPUNC12G04460, OPUNC12G04470, OPUNC12G04480, OPUNC12G04490, OPUNC12G04500, OPUNC12G04520, OPUNC12G04530, OPUNC12G04550, OPUNC12G04580, OPUNC12G04590, OPUNC12G04600, OPUNC12G04610, OPUNC12G04640, OPUNC12G04650, OPUNC12G04670,
OPUNC12G04680, OPUNC12G04690, OPUNC12G04700, OPUNC12G04720, OPUNC12G04750, OPUNC12G04780, OPUNC12G04790, OPUNC12G04810, OPUNC12G04830, OPUNC12G04860, OPUNC12G04890, OPUNC12G04900, OPUNC12G04940, OPUNC12G04950, OPUNC12G04970, OPUNC12G04990, OPUNC12G05010, OPUNC12G05030, OPUNC12G05070, OPUNC12G05080, OPUNC12G05090, OPUNC12G05110, OPUNC12G05120, OPUNC12G05170, OPUNC12G05180,
OPUNC12G05190, OPUNC12G05210, OPUNC12G05260, OPUNC12G05290, OPUNC12G05300, OPUNC12G05330, OPUNC12G05350, OPUNC12G05380, OPUNC12G05400, OPUNC12G05410, OPUNC12G05420, OPUNC12G05430, OPUNC12G05470, OPUNC12G05490, OPUNC12G05510, OPUNC12G05530, OPUNC12G05610, OPUNC12G05640, OPUNC12G05700, OPUNC12G05710, OPUNC12G05720, OPUNC12G05750, OPUNC12G05920, OPUNC12G05930, OPUNC12G05950,
OPUNC12G05970, OPUNC12G05980, OPUNC12G06020, OPUNC12G06100, OPUNC12G06110, OPUNC12G06120, OPUNC12G06130, OPUNC12G06170, OPUNC12G06180, OPUNC12G06190, OPUNC12G06200, OPUNC12G06220, OPUNC12G06290, OPUNC12G06320, OPUNC12G06330, OPUNC12G06350, OPUNC12G06360, OPUNC12G06380, OPUNC12G06390, OPUNC12G06510, OPUNC12G06530, OPUNC12G06540, OPUNC12G06580, OPUNC12G06590, OPUNC12G06660,
OPUNC12G06680, OPUNC12G06710, OPUNC12G06720, OPUNC12G06730, OPUNC12G06740, OPUNC12G06750, OPUNC12G06780, OPUNC12G06810, OPUNC12G06820, OPUNC12G06830, OPUNC12G06870, OPUNC12G06910, OPUNC12G06920, OPUNC12G06930, OPUNC12G06940, OPUNC12G06960, OPUNC12G06970, OPUNC12G07000, OPUNC12G07010, OPUNC12G07020, OPUNC12G07040, OPUNC12G07180, OPUNC12G07190, OPUNC12G07210, OPUNC12G07220,
OPUNC12G07230, OPUNC12G07240, OPUNC12G07250, OPUNC12G07270, OPUNC12G07280, OPUNC12G07380, OPUNC12G07420, OPUNC12G07480, OPUNC12G07550, OPUNC12G07670, OPUNC12G07690, OPUNC12G07710, OPUNC12G07740, OPUNC12G07750, OPUNC12G07780, OPUNC12G07790, OPUNC12G07800, OPUNC12G07880, OPUNC12G07890, OPUNC12G07900, OPUNC12G07920, OPUNC12G07950, OPUNC12G07960, OPUNC12G08020, OPUNC12G08050,
OPUNC12G08060, OPUNC12G08070, OPUNC12G08090, OPUNC12G08100, OPUNC12G08120, OPUNC12G08200, OPUNC12G08240, OPUNC12G08270, OPUNC12G08290, OPUNC12G08300, OPUNC12G08400, OPUNC12G08420, OPUNC12G08430, OPUNC12G08470, OPUNC12G08530, OPUNC12G08540, OPUNC12G08580, OPUNC12G08600, OPUNC12G08630, OPUNC12G08640, OPUNC12G08680, OPUNC12G08710, OPUNC12G08730, OPUNC12G08770, OPUNC12G08810,
OPUNC12G08820, OPUNC12G08860, OPUNC12G08880, OPUNC12G08940, OPUNC12G08950, OPUNC12G09000, OPUNC12G09020, OPUNC12G09060, OPUNC12G09080, OPUNC12G09090, OPUNC12G09120, OPUNC12G09130, OPUNC12G09140, OPUNC12G09150, OPUNC12G09170, OPUNC12G09220, OPUNC12G09260, OPUNC12G09290, OPUNC12G09310, OPUNC12G09320, OPUNC12G09330, OPUNC12G09360, OPUNC12G09390, OPUNC12G09460, OPUNC12G09480,
OPUNC12G09560, OPUNC12G09610, OPUNC12G09620, OPUNC12G09630, OPUNC12G09680, OPUNC12G09700, OPUNC12G09730, OPUNC12G09740, OPUNC12G09760, OPUNC12G09780, OPUNC12G09820, OPUNC12G09890, OPUNC12G09900, OPUNC12G09910, OPUNC12G09920, OPUNC12G09930, OPUNC12G09950, OPUNC12G09970, OPUNC12G09980, OPUNC12G10010, OPUNC12G10040, OPUNC12G10070, OPUNC12G10080, OPUNC12G10100, OPUNC12G10200,
OPUNC12G10240, OPUNC12G10250, OPUNC12G10280, OPUNC12G10290, OPUNC12G10300, OPUNC12G10330, OPUNC12G10350, OPUNC12G10360, OPUNC12G10400, OPUNC12G10420, OPUNC12G10440, OPUNC12G10480, OPUNC12G10490, OPUNC12G10500, OPUNC12G10600, OPUNC12G10620, OPUNC12G10630, OPUNC12G10690, OPUNC12G10720, OPUNC12G10730, OPUNC12G10740, OPUNC12G10760, OPUNC12G10770, OPUNC12G10820, OPUNC12G10840,
OPUNC12G10890, OPUNC12G10900, OPUNC12G10940, OPUNC12G10960, OPUNC12G11000, OPUNC12G11040, OPUNC12G11050, OPUNC12G11060, OPUNC12G11070, OPUNC12G11090, OPUNC12G11100, OPUNC12G11140, OPUNC12G11200, OPUNC12G11220, OPUNC12G11240, OPUNC12G11250, OPUNC12G11270, OPUNC12G11280, OPUNC12G11310, OPUNC12G11350, OPUNC12G11390, OPUNC12G11430, OPUNC12G11460, OPUNC12G11470, OPUNC12G11480,
OPUNC12G11490, OPUNC12G11520, OPUNC12G11550, OPUNC12G11610, OPUNC12G11620, OPUNC12G11650, OPUNC12G11680, OPUNC12G11690, OPUNC12G11710, OPUNC12G11720, OPUNC12G11730, OPUNC12G11760, OPUNC12G11790, OPUNC12G11810, OPUNC12G11820, OPUNC12G11830, OPUNC12G11840, OPUNC12G11860, OPUNC12G11870, OPUNC12G11880, OPUNC12G11890, OPUNC12G11910, OPUNC12G11930, OPUNC12G11940, OPUNC12G11970,
OPUNC12G11990, OPUNC12G12000, OPUNC12G12010, OPUNC12G12050, OPUNC12G12070, OPUNC12G12090, OPUNC12G12120, OPUNC12G12140, OPUNC12G12180, OPUNC12G12190, OPUNC12G12250, OPUNC12G12310, OPUNC12G12320, OPUNC12G12340, OPUNC12G12360, OPUNC12G12370, OPUNC12G12380, OPUNC12G12390, OPUNC12G12400, OPUNC12G12620, OPUNC12G12690, OPUNC12G12700, OPUNC12G12730, OPUNC12G12780, OPUNC12G12800,
OPUNC12G12810, OPUNC12G12820, OPUNC12G12850, OPUNC12G12860, OPUNC12G12870, OPUNC12G12930, OPUNC12G12960, OPUNC12G12970, OPUNC12G12990, OPUNC12G13000, OPUNC12G13020, OPUNC12G13030, OPUNC12G13070, OPUNC12G13080, OPUNC12G13090, OPUNC12G13100, OPUNC12G13120, OPUNC12G13140, OPUNC12G13150, OPUNC12G13160, OPUNC12G13170, OPUNC12G13180, OPUNC12G13200, OPUNC12G13210, OPUNC12G13220,
OPUNC12G13240, OPUNC12G13250, OPUNC12G13260, OPUNC12G13270, OPUNC12G13300, OPUNC12G13320, OPUNC12G13330, OPUNC12G13350, OPUNC12G13370, OPUNC12G13380, OPUNC12G13420, OPUNC12G13430, OPUNC12G13450, OPUNC12G13460, OPUNC12G13520, OPUNC12G13530, OPUNC12G13550, OPUNC12G13570, OPUNC12G13580, OPUNC12G13590, OPUNC12G13600, OPUNC12G13610, OPUNC12G13740, OPUNC12G13750, OPUNC12G13770,
OPUNC12G13830, OPUNC12G13860, OPUNC12G13890, OPUNC12G13900, OPUNC12G13930, OPUNC12G13950, OPUNC12G13980, OPUNC12G13990, OPUNC12G14000, OPUNC12G14020, OPUNC12G14030, OPUNC12G14070, OPUNC12G14120, OPUNC12G14150, OPUNC12G14170, OPUNC12G14190, OPUNC12G14200, OPUNC12G14210, OPUNC12G14250, OPUNC12G14260, OPUNC12G14310, OPUNC12G14320, OPUNC12G14340, OPUNC12G14350, OPUNC12G14370,
OPUNC12G14410, OPUNC12G14420, OPUNC12G14440, OPUNC12G14450, OPUNC12G14460, OPUNC12G14480, OPUNC12G14490, OPUNC12G14510, OPUNC12G14520, OPUNC12G14550, OPUNC12G14560, OPUNC12G14570, OPUNC12G14590, OPUNC12G14600, OPUNC12G14610, OPUNC12G14620, OPUNC12G14640, OPUNC12G14660, OPUNC12G14670, OPUNC12G14680, OPUNC12G14690, OPUNC12G14700, OPUNC12G14710, OPUNC12G14720, OPUNC12G14730,
OPUNC12G14740, OPUNC12G14750, OPUNC12G14760, OPUNC12G14770, OPUNC12G14780, OPUNC12G14800, OPUNC12G14810, OPUNC12G14820, OPUNC12G14850, OPUNC12G14860, OPUNC12G14870, OPUNC12G14900, OPUNC12G14910, OPUNC12G14920, OPUNC12G14930, OPUNC12G14950, OPUNC12G14960, OPUNC12G14990, OPUNC12G15020, OPUNC12G15040, OPUNC12G15050, OPUNC12G15080, OPUNC12G15090, OPUNC12G15100, OPUNC12G15110,
OPUNC12G15120, OPUNC12G15150, OPUNC12G15180, OPUNC12G15190, OPUNC12G15210, OPUNC12G15240, OPUNC12G15340, OPUNC12G15370, OPUNC12G15380, OPUNC12G15430, OPUNC12G15450, OPUNC12G15470, OPUNC12G15480, OPUNC12G15490, OPUNC12G15540, OPUNC12G15550, OPUNC12G15560, OPUNC12G15570, OPUNC12G15580, OPUNC12G15600, OPUNC12G15620, OPUNC12G15640, OPUNC12G15660, OPUNC12G15670, OPUNC12G15680,
OPUNC12G15690, OPUNC12G15700, OPUNC12G15710, OPUNC12G15720, OPUNC12G15730, OPUNC12G15770, OPUNC12G15780, OPUNC12G15800, OPUNC12G15820, OPUNC12G15830, OPUNC12G15840, OPUNC12G15850, OPUNC12G15870, OPUNC12G15880, OPUNC12G15900, OPUNC12G15910, OPUNC12G15920, OPUNC12G15940, OPUNC12G16000, OPUNC12G16010, OPUNC12G16030, OPUNC12G16060, OPUNC12G16070, OPUNC12G16080, OPUNC12G16090,
OPUNC12G16100, OPUNC12G16110, OPUNC12G16120, OPUNC12G16130, OPUNC12G16170, OPUNC12G16180, OPUNC12G16190, OPUNC12G16200, OPUNC12G16210, OPUNC12G16230, OPUNC12G16240, OPUNC12G16280, OPUNC12G16290, OPUNC12G16300, OPUNC12G16310, OPUNC12G16320, OPUNC12G16330, OPUNC12G16340, OPUNC12G16350, OPUNC12G16360, OPUNC12G16370, OPUNC12G16380, OPUNC12G16410, OPUNC12G16420, OPUNC12G16430,
OPUNC12G16450, OPUNC12G16490, OPUNC12G16510, OPUNC12G16520, OPUNC12G16530, OPUNC12G16550, OPUNC12G16570, OPUNC12G16580, OPUNC12G16600, OPUNC12G16610, OPUNC12G16620, OPUNC12G16630, OPUNC12G16650, OPUNC12G16670, OPUNC12G16680, OPUNC12G16720, OPUNC12G16730, OPUNC12G16750, OPUNC12G16760, OPUNC12G16770, OPUNC12G16820, OPUNC12G16830, OPUNC12G16840, OPUNC12G16860, OPUNC12G16890,
OPUNC12G16900, OPUNC12G16940, OPUNC12G17010, OPUNC12G17020, OPUNC12G17030, OPUNC12G17040, OPUNC12G17050, OPUNC12G17060, OPUNC12G17070, OPUNC12G17090, OPUNC12G17130, OPUNC12G17140, OPUNC12G17150, OPUNC12G17170, OPUNC12G17180, OPUNC12G17190, OPUNC12G17200, OPUNC12G17210, OPUNC12G17220, OPUNC12G17230, OPUNC12G17270, OPUNC12G17300, OPUNC12G17310, OPUNC12G17330, OPUNC12G17350,
OPUNC12G17360, OPUNC12G17390, OPUNC12G17400, OPUNC12G17440, OPUNC12G17460, OPUNC12G17470, OPUNC12G17480, OPUNC12G17500, OPUNC12G17510, OPUNC12G17520, OPUNC12G17530, OPUNC12G17540, OPUNC12G17550, OPUNC12G17580, OPUNC12G17600, OPUNC12G17620, OPUNC12G17630, OPUNC12G17670, OPUNC12G17750, OPUNC12G17770, OPUNC12G17790, OPUNC12G17800, OPUNC12G17830, OPUNC12G17840, OPUNC12G17850,
OPUNC12G17860, OPUNC12G17900, OPUNC12G17910, OPUNC12G17920, OPUNC12G17930, OPUNC12G17950, OPUNC12G17980, OPUNC12G18020, OPUNC12G18070, OPUNC12G18110, OPUNC12G18160, OPUNC12G18170, OPUNC12G18190, OPUNC12G18200, OPUNC12G18210, OPUNC12G18220, OPUNC12G18280, OPUNC12G18310, OPUNC12G18320, OPUNC12G18330, OPUNC12G18340, OPUNC12G18360, OPUNC12G18370, OPUNC12G18380, OPUNC12G18390,
OPUNC12G18450, OPUNC12G18460, OPUNC12G18470, OPUNC12G18560, OP_Ba0021N11.20, OP_Ba0021N11.22, OP_Ba0021N11.8, OP_Ba0089L24.30, OP_Ba0089L24.35, OP_Ba0089L24.36, OP_Ba0089L24.63, OP_Ba0089L24.9, orp1, P26-2, PFK, PFP-ALPHA, PU11, PURA, RBCS
